A KEGG organism pathway
Organism: Peromyscus maniculatus bairdii (prairie deer mouse) (Eukaryotes > Animals > Mammals > Rodents)
Projected from a reference pathway through KEGG orthologs, so not all of it need apply to this organism.
Only part of this genome's gene assignments is listed here.

Reactions
4-Hydroxybenzoate + all-trans-Polyprenyl diphosphate => 4-Hydroxy-3-polyprenylbenzoate. all-trans-Polyprenyl diphosphate + 4-Hydroxybenzoate <=> 4-Hydroxy-3-polyprenylbenzoate + Diphosphate (R05000, EC 2.5.1.39). Catalysed by 4-hydroxybenzoate polyprenyltransferase: Coq2 (102927290).
3-Methoxy-4-hydroxy-5-polyprenylbenzoate => 2-Polyprenyl-6-methoxyphenol. 3-Methoxy-4-hydroxy-5-polyprenylbenzoate <=> 2-Polyprenyl-6-methoxyphenol + CO2 (R08772, EC 4.1.1.130). Catalysed by 4-hydroxy-3-methoxy-5-polyprenylbenzoate decarboxylase: Coq4 (102905287).
2-Methoxy-6-all-trans-polyprenyl-1,4-benzoquinol => 5-Methoxy-2-methyl-3-(all-trans-polyprenyl)benzene-1,4-diol. S-Adenosyl-L-methionine + 2-Methoxy-6-all-trans-polyprenyl-1,4-benzoquinol <=> S-Adenosyl-L-homocysteine + 5-Methoxy-2-methyl-3-(all-trans-polyprenyl)benzene-1,4-diol (R09737, EC 2.1.1.201). Catalysed by 2-methoxy-6-polyprenyl-1,4-benzoquinol methylase: Coq5 (102910109).
2-Polyprenyl-3-methyl-6-methoxy-1,4-benzoquinone => 2-Polyprenyl-3-methyl-5-hydroxy-6-methoxy-1,4-benzoquinone. 2-Polyprenyl-3-methyl-6-methoxy-1,4-benzoquinone + NADH + Oxygen <=> 2-Polyprenyl-3-methyl-5-hydroxy-6-methoxy-1,4-benzoquinone + NAD+ + H2O (R13408, EC 1.14.13.253). Catalysed by 3-demethoxyubiquinone 3-hydroxylase (NADH): Coq7 (102914868).
Phylloquinol => Vitamin K1 epoxide. Gla protein + Vitamin K1 epoxide + H2O <=> Gla protein precursor + Phylloquinol + CO2 + Oxygen (R05144, EC 4.1.1.90). Catalysed by vitamin K-dependent gamma-carboxylase: Ggcx (102908949).
Vitamin K1 epoxide => Phylloquinone. Phylloquinone + Oxidized dithiothreitol + H2O <=> Vitamin K1 epoxide + Dithiothreitol (R03511, EC 1.17.4.4). Catalysed by vitamin-K-epoxide reductase (warfarin-sensitive): Vkorc1l1 (102911037), Vkorc1 (102927002).
Phylloquinone => Phylloquinol. Phylloquinone + NADH + H+ <=> Phylloquinol + NAD+ (R03816, EC 1.6.5.2). Catalysed by NAD(P)H dehydrogenase (quinone): Nqo1 (102914606).
Menaquinol => 2,3-Epoxymenaquinone. 2,3-Epoxymenaquinone + Gla protein + H2O <=> Menaquinol + Gla protein precursor + CO2 + Oxygen (R09991, EC 4.1.1.90). Catalysed by vitamin K-dependent gamma-carboxylase: Ggcx.
2,3-Epoxymenaquinone => Menaquinone. 2,3-Epoxymenaquinone + Dithiothreitol <=> Menaquinone + Oxidized dithiothreitol + H2O (R09992, EC 1.17.4.4). Catalysed by vitamin-K-epoxide reductase (warfarin-sensitive): Vkorc1l1, Vkorc1.
Menaquinone => Menaquinol. Menaquinone + H+ + NADH <=> Menaquinol + NAD+ (R02964, EC 1.6.5.2). Catalysed by NAD(P)H dehydrogenase (quinone): Nqo1.
L-Tyrosine => 3-(4-Hydroxyphenyl)pyruvate. L-Tyrosine + 2-Oxoglutarate <=> 3-(4-Hydroxyphenyl)pyruvate + L-Glutamate (R00734, EC 2.6.1.5). Catalysed by tyrosine aminotransferase: Tat (102908098).
2-Polyprenyl-6-methoxy-1,4-benzoquinone + S-Adenosyl-L-methionine <=> 2-Polyprenyl-3-methyl-6-methoxy-1,4-benzoquinone + S-Adenosyl-L-homocysteine (R08774). Catalysed by 2-methoxy-6-polyprenyl-1,4-benzoquinol methylase: Coq5.

This pathway is Ubiquinone and other terpenoid-quinone biosynthesis - Peromyscus maniculatus bairdii (prairie deer mouse).
KEGG pathway pmav00130
Class: Metabolism > Metabolism of cofactors and vitamins

Ubiquinone (UQ), also called coenzyme Q, and plastoquinone (PQ) are electron carriers in oxidative phosphorylation and photosynthesis, respectively. The quinoid nucleus of ubiquinone is derived from the shikimate pathway; 4-hydroxybenzoate is directly formed from chorismate in bacteria, while it can be formed from either chorismate or tyrosine in yeast. The following biosynthesis of terpenoid moiety involves reactions of prenylation, decarboxylation, and three hydroxylations alternating with three methylations. The order of these reactions are somewhat different between bacteria and yeast. Phylloquinone (vitamin K1), menaquinone (vitamin K2), and tocopherol (vitamin E) are fat-soluble vitamins. Phylloquinone is a compound present in all photosynthetic plants serving as a cofactor for photosystem I-mediated electron transport. Menaquinone is an obligatory component of the electron-transfer pathway in bacteria.

Modules complete in this genome
Ubiquinone biosynthesis, eukaryotes, 4-hydroxybenzoate + polyprenyl-PP => ubiquinone (M00128)
